Organism: Rattus norvegicus (translated from human by orthology)
Evidence: text mining, prediction, high-throughput screens or automatic expansion of pathway diagrams; not curated as such by hand

Text-mined or predicted regulation:
- Klf2 (Krueppel-like factor 2) represses transcription of [this gene product] [GEREDB; PMID 15718498]
- Klf5 induces transcription of [this gene product] [GEREDB; PMID 10865841]
- Ppard represses transcription of [this gene product] [GEREDB; PMID 17724132]
- Transcription factors without a cited paper, each regulates transcription of [this gene product]: A0A0A0MY02, Lhx2, Pax6 [ReMap, DoRothEA confidence D]; A0A8I5ZMQ8, Esr1, Foxa1, Gata3, Hnf4a, Prdm14, Runx1, Tfap2c [PAZAR, DoRothEA confidence D]; A0A8I5ZY95, Cebpb, Cebpd, Creb1, E2f4, Nfic, Tfap2a [RegNetwork, TRED, DoRothEA confidence D]; Fosl2 [ENCODE-proximal]

Target: F3
Identifier: F7EW83